Malonyl-CoA biosynthesis in Peribacillus loiseleuriae

Class: Lipid metabolism. Proteins placed by automatic annotation (unreviewed entries).

Sub-pathway: malonyl-CoA from acetyl-CoA
Step 1 of 1: biotin carboxylase (EC 6.3.4.14). Genes: AC625_15530 (A0A0K9GVN2)
  N(6)-biotinyl-L-lysyl-[protein] + hydrogencarbonate + ATP = N(6)-carboxybiotinyl-L-lysyl-[protein] + ADP + phosphate + H(+) [RHEA:13501]
Step 1 of 1: acetyl-CoA carboxytransferase (EC 2.1.3.15). Genes: accD (AC625_18210, A0A0K9GX72), accA (AC625_18205, A0A0K9GYA7)
  N(6)-carboxybiotinyl-L-lysyl-[protein] + acetyl-CoA = N(6)-biotinyl-L-lysyl-[protein] + malonyl-CoA [RHEA:54728]
